Oxidative phosphorylation in Peribacillus glennii

Class: Energy metabolism. Proteins placed by automatic annotation (unreviewed entries).

Member: cytochrome-c oxidase (EC 7.1.1.9). Genes: ctaD (D0466_11725, A0A372LCT9)
  4 Fe(II)-[cytochrome c] + O2 + 8 H(+)(in) = 4 Fe(III)-[cytochrome c] + 2 H2O + 4 H(+)(out) [RHEA:11436]
Member: cytochrome-c oxidase (EC 7.1.1.9). Genes: qoxB (D0466_13005, A0A372LAU8)
  4 Fe(II)-[cytochrome c] + O2 + 8 H(+)(in) = 4 Fe(III)-[cytochrome c] + 2 H2O + 4 H(+)(out) [RHEA:11436]
  2 a quinol + O2 = 2 a quinone + 2 H2O [RHEA:55376]
